Disease: Endometrioid Carcinomas
Species: Mus musculus
Database: Rat Genome Database disease ontology annotations
Description: An adenocarcinoma characterized by the presence of cells resembling the glandular cells of the ENDOMETRIUM. It is a common histological type of ovarian CARCINOMA and ENDOMETRIAL CARCINOMA. There is a high frequency of co-occurrence of this form of adenocarcinoma in both tissues.
Identifier: DOID:9004265
Synonyms: endometrioid adenocarcinoma; endometrioid adenocarcinomas; endometrioid carcinoma
Parent terms: is a endometrial carcinoma
Child terms with annotated genes: endometrial adenocarcinoma (23)
Evidence codes: ISO sequence orthology

Genes annotated directly (39):
- Apc (APC, WNT signaling pathway regulator): ISO PMID:18570730
- Areg (amphiregulin): ISO PMID:16962163
- Atp7b (ATPase, copper transporting, beta polypeptide): disease progression, ISO PMID:15790435
- Birc5 (baculoviral IAP repeat-containing 5): ISO PMID:16803539
- Bmp4 (bone morphogenetic protein 4): ISO PMID:12782598
- Ca9 (carbonic anhydrase 9): ISO PMID:17452774
- Ccne1 (cyclin E1): ISO PMID:17483252
- Cdh1 (cadherin 1): ISO PMID:18295959
- Cdk2 (cyclin dependent kinase 2): severity, ISO PMID:9673386
- Cdkn1b (cyclin dependent kinase inhibitor 1B): ISO PMID:17985331
- Chek2 (checkpoint kinase 2): susceptibility, ISO PMID:17164260
- Ctnnb1 (catenin beta 1): ISO PMID:17418409
- Daxx (Fas death domain-associated protein): ISO PMID:23539629
- Dnmt1 (DNA methyltransferase 1): ISO PMID:15721400
- Dnmt3b (DNA methyltransferase 3B): ISO PMID:15721400
- Egfr (epidermal growth factor receptor): ISO PMID:16962163
- Eno2 (enolase 2, gamma neuronal): ISO PMID:18156975
- Erbb2 (erb-b2 receptor tyrosine kinase 2): ISO PMID:16962163
- Erbb3 (erb-b2 receptor tyrosine kinase 3): ISO PMID:16962163
- Erbb4 (erb-b2 receptor tyrosine kinase 4): ISO PMID:16962163
- Esr1 (estrogen receptor 1 (alpha)): severity, ISO PMID:14559803
- Fgfr2 (fibroblast growth factor receptor 2): ISO PMID:17525745
- Igfbp3 (insulin-like growth factor binding protein 3): disease progression, ISO PMID:17952116
- Inha (inhibin alpha): ISO PMID:17143484
- Inhba (inhibin beta-A): ISO PMID:16423381
- Kdr (kinase insert domain protein receptor): severity, ISO PMID:16557278
- Kras (Kras proto-oncogene, GTPase): ISO PMID:19542870
- Lnpep (leucyl/cystinyl aminopeptidase): ISO PMID:15218296
- Mapk1 (mitogen-activated protein kinase 1): treatment, ISO PMID:24917306
- Mapk3 (mitogen-activated protein kinase 3): treatment, ISO PMID:24917306
- Msln (mesothelin): ISO from CTD PMID:14576474
- Nkx2-1 (NK2 homeobox 1): ISO PMID:17504987
- Pdgfra (platelet derived growth factor receptor, alpha polypeptide): ISO PMID:15791568
- Pdgfrb (platelet derived growth factor receptor, beta polypeptide): ISO PMID:15791568
- Pole (polymerase (DNA directed), epsilon): ISO from ClinVar PMID:23263490 | ameliorates, ISO PMID:29505428
- Pten (phosphatase and tensin homolog): ISO PMID:11156411; ISO PMID:17418409
- Spp1 (secreted phosphoprotein 1): ISO PMID:16633066
- St14 (suppression of tumorigenicity 14 (colon carcinoma)): ISO PMID:16439987
- Wif1 (Wnt inhibitory factor 1): ISO PMID:16436637

Further genes annotated to more specific terms (19):
- Msh6 (mutS homolog 6)
- Pik3r1 (phosphoinositide-3-kinase regulatory subunit 1)
- Rrm2 (ribonucleotide reductase M2)
- Tgfbr3 (transforming growth factor, beta receptor III)
- Gpx3 (glutathione peroxidase 3)
- Tsg101 (tumor susceptibility gene 101)
- Cd55 (CD55 molecule, decay accelerating factor for complement)
- Pdcd10 (programmed cell death 10)
- Angpt1 (angiopoietin 1)
- Axin2 (axin 2)
- Trp53 (transformation related protein 53)
- Arid1a (AT-rich interaction domain 1A)
- Brca2 (breast cancer 2, early onset)
- Bet1l (Bet1 golgi vesicular membrane trafficking protein like)
- Angpt2 (angiopoietin 2)
- Ptges (prostaglandin E synthase)
- Foxo3 (forkhead box O3)
- Ebag9 (estrogen receptor-binding fragment-associated gene 9)
- Irf1 (interferon regulatory factor 1)
